L-tryptophan biosynthesis in Echinicola strongylocentroti

Class: Amino-acid biosynthesis. Proteins placed by automatic annotation (unreviewed entries).

Sub-pathway: L-tryptophan from chorismate
Step 2 of 5: anthranilate phosphoribosyltransferase (EC 2.4.2.18). Genes: trpD (DN752_18555, A0A2Z4IM48)
  N-(5-phospho-beta-D-ribosyl)anthranilate + diphosphate = 5-phospho-alpha-D-ribose 1-diphosphate + anthranilate [RHEA:11768]
Step 3 of 5: phosphoribosylanthranilate isomerase (EC 5.3.1.24). Genes: trpF (DN752_18565, A0A2Z4IN02)
  N-(5-phospho-beta-D-ribosyl)anthranilate = 1-(2-carboxyphenylamino)-1-deoxy-D-ribulose 5-phosphate [RHEA:21540]
Step 4 of 5: indole-3-glycerol-phosphate synthase (EC 4.1.1.48). Genes: trpC (DN752_18560, A0A2Z4IM01)
  1-(2-carboxyphenylamino)-1-deoxy-D-ribulose 5-phosphate + H(+) = (1S,2R)-1-C-(indol-3-yl)glycerol 3-phosphate + CO2 + H2O [RHEA:23476]
Step 5 of 5: tryptophan synthase (EC 4.2.1.20). Genes: trpB (DN752_18570, A0A2Z4IMM0), trpA (DN752_18575, A0A2Z4IMX6)
  (1S,2R)-1-C-(indol-3-yl)glycerol 3-phosphate + L-serine = D-glyceraldehyde 3-phosphate + L-tryptophan + H2O [RHEA:10532]

Not placed at a step:
Other members. Genes: DN752_00085 (A0A2Z4IDG9)
